Histidine metabolism - Shewanella baltica OS195
KEGG pathway sbn00340
Organism: Shewanella baltica OS195 (Prokaryotes > Bacteria > other Gammaproteobacteria > Shewanella)
Derived from the reference map by orthology, which does not show that the pathway is active here.
Class: Metabolism > Amino acid metabolism

Histidine biosynthesis, PRPP => histidine (module M00026, complete in this genome)
Step 1: 5-Phospho-alpha-D-ribose 1-diphosphate <=> 1-(5-Phospho-D-ribosyl)-ATP. 1-(5-Phospho-D-ribosyl)-ATP + Diphosphate <=> ATP + 5-Phospho-alpha-D-ribose 1-diphosphate (R01071, EC 2.4.2.17). Catalysed by ATP phosphoribosyltransferase: Sbal195_2536.
Step 2: 1-(5-Phospho-D-ribosyl)-ATP => Phosphoribosyl-AMP. 1-(5-Phospho-D-ribosyl)-ATP + H2O <=> Phosphoribosyl-AMP + Diphosphate (R04035, EC 3.6.1.31). Catalysed by phosphoribosyl-AMP cyclohydrolase / phosphoribosyl-ATP pyrophosphohydrolase: Sbal195_2543.
Step 3: Phosphoribosyl-AMP => 5-(5-Phospho-D-ribosylaminoformimino)-1-(5-phosphoribosyl)-imidazole-4-carboxamide. Phosphoribosyl-AMP + H2O <=> 5-(5-Phospho-D-ribosylaminoformimino)-1-(5-phosphoribosyl)-imidazole-4-carboxamide (R04037, EC 3.5.4.19). Catalysed by phosphoribosyl-AMP cyclohydrolase / phosphoribosyl-ATP pyrophosphohydrolase: Sbal195_2543.
Step 4: 5-(5-Phospho-D-ribosylaminoformimino)-1-(5-phosphoribosyl)-imidazole-4-carboxamide <=> N-(5'-Phospho-D-1'-ribulosylformimino)-5-amino-1-(5''-phospho-D-ribosyl)-4-imidazolecarboxamide (R04640, EC 5.3.1.16). Catalysed by phosphoribosylformimino-5-aminoimidazole carboxamide ribotide isomerase: Sbal195_2541.
Step 5: N-(5'-Phospho-D-1'-ribulosylformimino)-5-amino-1-(5''-phospho-D-ribosyl)-4-imidazolecarboxamide => D-erythro-1-(Imidazol-4-yl)glycerol 3-phosphate. N-(5'-Phospho-D-1'-ribulosylformimino)-5-amino-1-(5''-phospho-D-ribosyl)-4-imidazolecarboxamide + L-Glutamine <=> D-erythro-1-(Imidazol-4-yl)glycerol 3-phosphate + 1-(5'-Phosphoribosyl)-5-amino-4-imidazolecarboxamide + L-Glutamate (R04558, EC 4.3.2.10). Catalysed by imidazole glycerol-phosphate synthase subunit HisF: Sbal195_2542; imidazole glycerol-phosphate synthase subunit HisH: Sbal195_2540.
Step 6: D-erythro-1-(Imidazol-4-yl)glycerol 3-phosphate => 3-(Imidazol-4-yl)-2-oxopropyl phosphate. D-erythro-1-(Imidazol-4-yl)glycerol 3-phosphate <=> 3-(Imidazol-4-yl)-2-oxopropyl phosphate + H2O (R03457, EC 4.2.1.19). Catalysed by imidazoleglycerol-phosphate dehydratase / histidinol-phosphatase: Sbal195_2539.
Step 7: 3-(Imidazol-4-yl)-2-oxopropyl phosphate <=> L-Histidinol phosphate. L-Histidinol phosphate + 2-Oxoglutarate <=> 3-(Imidazol-4-yl)-2-oxopropyl phosphate + L-Glutamate (R03243, EC 2.6.1.9). Catalysed by histidinol-phosphate aminotransferase: Sbal195_2538.
Step 8: L-Histidinol phosphate => L-Histidinol. L-Histidinol phosphate + H2O <=> L-Histidinol + Orthophosphate (R03013, EC 3.1.3.15). Catalysed by imidazoleglycerol-phosphate dehydratase / histidinol-phosphatase: Sbal195_2539.
Step 9: L-Histidinol => L-Histidinal. L-Histidinol + NAD+ <=> L-Histidinal + NADH + H+ (R03012, EC 1.1.1.23). Catalysed by histidinol dehydrogenase: Sbal195_2537.
Step 10: L-Histidinal => L-Histidine. L-Histidinal + H2O + NAD+ <=> L-Histidine + NADH + H+ (R01163, EC 1.1.1.23). Catalysed by histidinol dehydrogenase: Sbal195_2537.

Histidine degradation, histidine => N-formiminoglutamate => glutamate (module M00045, complete in this genome)
Step 1: L-Histidine => Urocanate. L-Histidine <=> Urocanate + Ammonia (R01168, EC 4.3.1.3). Catalysed by histidine ammonia-lyase: Sbal195_0103, Sbal195_0341.
Step 2: Urocanate => 4-Imidazolone-5-propanoate. 4-Imidazolone-5-propanoate <=> Urocanate + H2O (R02914, EC 4.2.1.49). Catalysed by urocanate hydratase: Sbal195_0102.
Step 3: 4-Imidazolone-5-propanoate => N-Formimino-L-glutamate. 4-Imidazolone-5-propanoate + H2O <=> N-Formimino-L-glutamate (R02288, EC 3.5.2.7). Catalysed by imidazolonepropionase: Sbal195_0100.
Step 4: N-Formimino-L-glutamate => N-Formyl-L-glutamate. Reaction R02286. No gene is listed for this step.
Step 5: N-Formyl-L-glutamate => L-Glutamate. Reaction R00525. No gene is listed for this step.
- Alternative to steps 4-5: N-Formimino-L-glutamate => L-Glutamate. N-Formimino-L-glutamate + H2O <=> L-Glutamate + Formamide (R02285, EC 3.5.3.8). Catalysed by formiminoglutamase: Sbal195_0432.

Further reactions
- L-Glutamate + L-Cysteine => gamma-L-Glutamyl-L-cysteine. ATP + L-Glutamate + L-Cysteine <=> ADP + Orthophosphate + gamma-L-Glutamyl-L-cysteine (R00894, EC 6.3.2.2). Catalysed by glutamate---cysteine ligase: Sbal195_1132.
- Urocanate => Dihydrourocanate. Dihydrourocanate + Acceptor <=> Urocanate + Reduced acceptor (R10330, EC 1.3.99.33). Catalysed by urocanate reductase: Sbal195_4325.

Modules complete in this genome
- Histidine biosynthesis, PRPP => histidine (M00026)
- Histidine degradation, histidine => N-formiminoglutamate => glutamate (M00045)
